Organism: Geobacillus genomosp. 3. Proteins placed by automatic annotation (unreviewed entries).

Member: 3-hydroxyacyl-CoA dehydrogenase (EC 1.1.1.35). Genes: M493_15655 (S5Z959)
  a (3S)-3-hydroxyacyl-CoA + NAD(+) = a 3-oxoacyl-CoA + NADH + H(+) [RHEA:22432]

Pathway: fatty acid beta-oxidation (lipid metabolism) in Geobacillus genomosp. 3.
